A KEGG organism pathway
Organism: Thermococcus onnurineus (Prokaryotes > Archaea > Methanobacteriota > Thermococcus)
Genes are placed on KEGG's reference pathway by orthology. The organism may not use every step.

Reactions
* Benzoyl phosphate => Benzoate. Benzoyl phosphate + H2O <=> Benzoate + Orthophosphate (R01421, EC 3.6.1.7). Catalysed by acylphosphatase: TON_1490.
* Phenol => 4-Hydroxybenzoate. 4-Hydroxybenzoate <=> Phenol + CO2 (R01238, EC 4.1.1.61). Catalysed by flavin prenyltransferase: TON_0661.

The pathway described above: Aminobenzoate degradation - Thermococcus onnurineus
KEGG pathway ton00627
Class: Metabolism > Xenobiotics biodegradation and metabolism
